2490633.3 (emmamglass/ProbioticsAndWomensHealth): Drug metabolism - other enzymes
Organism: Streptococcus periodonticum
9 reactions and 15 genes.
The model file names no subsystems; reactions are grouped by the subsystem or pathway that their identifiers have in BiGG, VMH, KEGG or MetaCyc, so a group may be only a fragment of its pathway.
The model names genes by KEGG entries, such as fpr:FP2_09840. These are probably homologs, not this organism's own genes.

- 5'-Deoxy-5-fluorocytidine + H2O + H+ <=> Doxifluridine + NH3 in the cytosol. 5'-deoxy-5-fluorocytidine aminohydrolase (EC 3.5.4.5), encoded by fpr:FP2_09840 or sans:DK43_08140 or sagp:V193_04415 or spei:EHW89_04850 or sanc:SANR_0424.
- 6-Methylmercaptopurine + PRPP <=> 6-Methylthioinosine-5'-monophosphate + PPi + H+ in the cytosol. 6-Methylthiopurine 5'-Monophosphate Ribonucleotide:Diphosphate Phospho-D-Ribosyltransferase (EC 2.4.2.8), encoded by sanc:SANR_0013.
- Mercaptopurine + PRPP <=> 6-Thioinosine 5'-monophosphate + PPi + H+ in the cytosol. 6-Thioinosine 5'-Monophosphate:Diphosphate Phospho-D-Ribosyltransferase (EC 2.4.2.8), encoded by sanc:SANR_0013.
- H2O + NAD + 6-Thioinosine 5'-monophosphate <=> 6-Thioxanthine 5'-monophosphate + NADH + H+ in the cytosol. 6-thioinosine 5'-monophosphate:NAD+ oxidoreductase (EC 1.1.1.205), encoded by fte:Fluta_0943 or spei:EHW89_09280 or ptq:P700755_002655.
- H2O + ATP + L-Glutamine + 6-Thioxanthine 5'-monophosphate <=> 6-Thioguanosine monophosphate + PPi + AMP + L-Glutamate + 3 H+ in the cytosol. 6-Thioxanthine 5'-Monophosphate:L-Glutamine Amido-Ligase (Amp-Forming) (EC 6.3.5.2), encoded by spei:EHW89_04475.
- Thioguanine + PRPP <=> 6-Thioguanosine monophosphate + PPi + H+ in the cytosol. 6-Thioguanosine Monophosphate:Diphosphate Phospho-D-Ribosyltransferase (EC 2.4.2.8), encoded by sanc:SANR_0013.
- 5-FU + Ribose 1-phosphate => 5-Fluorouridine + Phosphate in the cytosol. 5-fluorouridine:phosphate alpha-D-ribosyltransferase (EC 2.4.2.3), encoded by glo:Glov_2578.
- 5-Fluorouridine + ATP <=> 5-Fluorouridine monophosphate + ADP + H+ in the cytosol. ATP:5-fluorouridine 5'-phosphotransferase (EC 2.7.1.48), encoded by sang:SAIN_1702 or spei:EHW89_03500 or sib:SIR_1761.
- Floxuridine + ATP <=> 5-Fluorodeoxyuridine monophosphate + ADP + H+ in the cytosol. ATP:5-fluorodeoxyuridine 5'-phosphotransferase (EC 2.7.1.21), encoded by spei:EHW89_04330.

Genes: fpr:FP2_09840, sans:DK43_08140, sagp:V193_04415, spei:EHW89_04850, sanc:SANR_0424, sanc:SANR_0013, sang:SAIN_1702, spei:EHW89_03500, sib:SIR_1761, glo:Glov_2578, fte:Fluta_0943, spei:EHW89_09280, ptq:P700755_002655, spei:EHW89_04475, spei:EHW89_04330